EMBL GEMs Clostridium puniceum DSM 2619: Cell Envelope Biosynthesis
Organism: Clostridium puniceum DSM 2619
113 reactions and 53 genes.
The model file names no subsystems; reactions are grouped by the subsystem or pathway that their identifiers have in BiGG, VMH, KEGG or MetaCyc, so a group may be only a fragment of its pathway.

1. 3-oxoacyl-[acyl-carrier-protein] reductase (n-C4:0) (3OAR40), EC 1.1.1.100
   Acetoacetyl-ACP + H+ + NADPH <=> (3R)-3-Hydroxyacyl-[acyl-carrier protein] + NADP+  (cytosol)
   Genes: WP_077845595.1 or WP_077846335.1 or WP_077848752.1 or WP_077849387.1

2. 3-hydroxyacyl-[acyl-carrier-protein] dehydratase (n-C4:0) (3HAD40), EC 4.2.1.58
   (3R)-3-Hydroxyacyl-[acyl-carrier protein] => But-2-enoyl-[acyl-carrier protein] + H2O  (cytosol)
   Genes: WP_077846332.1

3. Enoyl-[acyl-carrier-protein] reductase (NADH) (n-C4:0) (EAR40x), EC 2.3.1.-
   But-2-enoyl-[acyl-carrier protein] + H+ + NADH => Butyryl-ACP (n-C4:0ACP) + NAD+  (cytosol)
   Genes: WP_077850197.1

4. 3-oxoacyl-[acyl-carrier-protein] synthase (n-C6:0) (3OAS60), EC 2.3.1.86
   Butyryl-ACP (n-C4:0ACP) + H+ + Malonyl-[acyl-carrier protein] => 3-Oxohexanoyl-[acyl-carrier protein] + Acyl carrier protein + CO2  (cytosol)
   Genes: WP_077846274.1 or WP_077846334.1 or WP_077846908.1 or WP_077846923.1

5. 3-oxoacyl-[acyl-carrier-protein] reductase (n-C6:0) (3OAR60), EC 2.3.1.86
   3-Oxohexanoyl-[acyl-carrier protein] + H+ + NADPH <=> (R)-3-Hydroxyhexanoyl-[acyl-carrier protein] + NADP+  (cytosol)
   Genes: WP_077845595.1 or WP_077846335.1 or WP_077848752.1 or WP_077849387.1

6. 3-hydroxyacyl-[acyl-carrier-protein] dehydratase (n-C6:0) (3HAD60), EC 4.2.1.59
   (R)-3-Hydroxyhexanoyl-[acyl-carrier protein] => H2O + Trans-Hex-2-enoyl-[acyl-carrier protein]  (cytosol)
   Genes: WP_077846332.1

7. Enoyl-[acyl-carrier-protein] reductase (NADH) (n-C6:0) (EAR60x), EC 2.3.1.-
   H+ + NADH + Trans-Hex-2-enoyl-[acyl-carrier protein] => Hexanoyl-ACP (n-C6:0ACP) + NAD+  (cytosol)
   Genes: WP_077850197.1

8. 3-oxoacyl-[acyl-carrier-protein] synthase (n-C8:0) (3OAS80), EC 2.3.1.86
   H+ + Hexanoyl-ACP (n-C6:0ACP) + Malonyl-[acyl-carrier protein] => 3-Oxooctanoyl-[acyl-carrier protein] + Acyl carrier protein + CO2  (cytosol)
   Genes: WP_077846274.1 or WP_077846334.1 or WP_077846908.1 or WP_077846923.1

9. 3-oxoacyl-[acyl-carrier-protein] reductase (n-C8:0) (3OAR80), EC 2.3.1.86
   3-Oxooctanoyl-[acyl-carrier protein] + H+ + NADPH <=> (R)-3-Hydroxyoctanoyl-[acyl-carrier protein] + NADP+  (cytosol)
   Genes: WP_077845595.1 or WP_077846335.1 or WP_077848752.1 or WP_077849387.1

10. 3-hydroxyacyl-[acyl-carrier-protein] dehydratase (n-C8:0) (3HAD80), EC 4.2.1.59
   (R)-3-Hydroxyoctanoyl-[acyl-carrier protein] => H2O + Trans-Oct-2-enoyl-[acyl-carrier protein]  (cytosol)
   Genes: WP_077846332.1

11. Enoyl-[acyl-carrier-protein] reductase (NADH) (n-C8:0) (EAR80x), EC 2.3.1.-
   H+ + NADH + Trans-Oct-2-enoyl-[acyl-carrier protein] => NAD+ + Octanoyl-ACP (n-C8:0ACP)  (cytosol)
   Genes: WP_077850197.1

12. 3-oxoacyl-[acyl-carrier-protein] synthase (n-C10:0) (3OAS100), EC 2.3.1.86
   H+ + Malonyl-[acyl-carrier protein] + Octanoyl-ACP (n-C8:0ACP) => 3-Oxodecanoyl-[acyl-carrier protein] + Acyl carrier protein + CO2  (cytosol)
   Genes: WP_077846274.1 or WP_077846334.1 or WP_077846908.1 or WP_077846923.1

13. 3-oxoacyl-[acyl-carrier-protein] reductase (n-C10:0) (3OAR100), EC 2.3.1.86
   3-Oxodecanoyl-[acyl-carrier protein] + H+ + NADPH <=> (R)-3-Hydroxydecanoyl-[acyl-carrier protein] + NADP+  (cytosol)
   Genes: WP_077845595.1 or WP_077846335.1 or WP_077848752.1 or WP_077849387.1

14. 3-hydroxyacyl-[acyl-carrier-protein] dehydratase (n-C10:0) (3HAD100), EC 4.2.1.59
   (R)-3-Hydroxydecanoyl-[acyl-carrier protein] => H2O + Trans-Dec-2-enoyl-[acyl-carrier protein]  (cytosol)
   Genes: WP_077846332.1

15. Enoyl-[acyl-carrier-protein] reductase (NADH) (n-C10:0) (EAR100x), EC 2.3.1.-
   H+ + NADH + Trans-Dec-2-enoyl-[acyl-carrier protein] => Decanoyl-ACP (n-C10:0ACP) + NAD+  (cytosol)
   Genes: WP_077850197.1

16. 3-oxoacyl-[acyl-carrier-protein] synthase (n-C12:0) (3OAS120), EC 2.3.1.86
   Decanoyl-ACP (n-C10:0ACP) + H+ + Malonyl-[acyl-carrier protein] => 3-Oxododecanoyl-[acyl-carrier protein] + Acyl carrier protein + CO2  (cytosol)
   Genes: WP_077846274.1 or WP_077846334.1 or WP_077846908.1 or WP_077846923.1

17. 3-oxoacyl-[acyl-carrier-protein] reductase (n-C12:0) (3OAR120), EC 2.3.1.86
   3-Oxododecanoyl-[acyl-carrier protein] + H+ + NADPH <=> (R)-3-Hydroxydodecanoyl-[acyl-carrier protein] + NADP+  (cytosol)
   Genes: WP_077845595.1 or WP_077846335.1 or WP_077848752.1 or WP_077849387.1

18. 3-hydroxyacyl-[acyl-carrier-protein] dehydratase (n-C12:0) (3HAD120), EC 4.2.1.59
   (R)-3-Hydroxydodecanoyl-[acyl-carrier protein] => H2O + Trans-Dodec-2-enoyl-[acyl-carrier protein]  (cytosol)
   Genes: WP_077846332.1

19. Enoyl-[acyl-carrier-protein] reductase (NADH) (n-C12:0) (EAR120x), EC 2.3.1.-
   H+ + NADH + Trans-Dodec-2-enoyl-[acyl-carrier protein] => Dodecanoyl-ACP (n-C12:0ACP) + NAD+  (cytosol)
   Genes: WP_077850197.1

20. 3-oxoacyl-[acyl-carrier-protein] synthase (n-C14:0) (3OAS140), EC 2.3.1.86
   Dodecanoyl-ACP (n-C12:0ACP) + H+ + Malonyl-[acyl-carrier protein] => 3-Oxotetradecanoyl-[acyl-carrier protein] + Acyl carrier protein + CO2  (cytosol)
   Genes: WP_077846274.1 or WP_077846334.1 or WP_077846908.1 or WP_077846923.1

21. 3-oxoacyl-[acyl-carrier-protein] reductase (n-C14:0) (3OAR140), EC 2.3.1.86
   3-Oxotetradecanoyl-[acyl-carrier protein] + H+ + NADPH <=> (R)-3-Hydroxytetradecanoyl-[acyl-carrier protein] + NADP+  (cytosol)
   Genes: WP_077845595.1 or WP_077846335.1 or WP_077848752.1 or WP_077849387.1

22. 3-hydroxyacyl-[acyl-carrier-protein] dehydratase (n-C14:0) (3HAD140), EC 4.2.1.59
   (R)-3-Hydroxytetradecanoyl-[acyl-carrier protein] => H2O + Trans-Tetradec-2-enoyl-[acyl-carrier protein]  (cytosol)
   Genes: WP_077846332.1

23. Enoyl-[acyl-carrier-protein] reductase (NADH) (n-C14:0) (EAR140x), EC 2.3.1.-
   H+ + NADH + Trans-Tetradec-2-enoyl-[acyl-carrier protein] => Myristoyl-ACP (n-C14:0ACP) + NAD+  (cytosol)
   Genes: WP_077850197.1

24. 3-oxoacyl-[acyl-carrier-protein] synthase (n-C16:0) (3OAS160), EC 2.3.1.86
   H+ + Malonyl-[acyl-carrier protein] + Myristoyl-ACP (n-C14:0ACP) => 3-Oxohexadecanoyl-[acyl-carrier protein] + Acyl carrier protein + CO2  (cytosol)
   Genes: WP_077846274.1 or WP_077846334.1 or WP_077846908.1 or WP_077846923.1

25. 3-oxoacyl-[acyl-carrier-protein] reductase (n-C16:0) (3OAR160), EC 2.3.1.86
   3-Oxohexadecanoyl-[acyl-carrier protein] + H+ + NADPH <=> R-3-hydroxypalmitoyl-[acyl-carrier protein] + NADP+  (cytosol)
   Genes: WP_077845595.1 or WP_077846335.1 or WP_077848752.1 or WP_077849387.1

26. 3-hydroxyacyl-[acyl-carrier-protein] dehydratase (n-C16:0) (3HAD160), EC 4.2.1.59
   R-3-hydroxypalmitoyl-[acyl-carrier protein] => H2O + Trans-Hexadec-2-enoyl-[acyl-carrier protein]  (cytosol)
   Genes: WP_077846332.1

27. Enoyl-[acyl-carrier-protein] reductase (NADH) (n-C16:0) (EAR160x), EC 1.3.1.9
   H+ + NADH + Trans-Hexadec-2-enoyl-[acyl-carrier protein] => NAD+ + Palmitoyl-ACP (n-C16:0ACP)  (cytosol)
   Genes: WP_077850197.1

28. 3-oxoacyl-[acyl-carrier-protein] synthase (n-C18:0) (3OAS180), EC 2.3.1.41
   H+ + Malonyl-[acyl-carrier protein] + Palmitoyl-ACP (n-C16:0ACP) => 3-Oxooctadecanoyl-[acyl-carrier protein] + Acyl carrier protein + CO2  (cytosol)
   Genes: WP_077846274.1 or WP_077846334.1 or WP_077846908.1 or WP_077846923.1

29. 3-oxoacyl-[acyl-carrier-protein] reductase (n-C18:0) (3OAR180), EC 1.1.1.100
   3-Oxooctadecanoyl-[acyl-carrier protein] + H+ + NADPH <=> (R)-3-Hydroxyoctadecanoyl-[acyl-carrier protein] + NADP+  (cytosol)
   Genes: WP_077845595.1 or WP_077846335.1 or WP_077848752.1 or WP_077849387.1

30. 3-hydroxyacyl-[acyl-carrier-protein] dehydratase (n-C18:0) (3HAD180), EC 4.2.1.61
   (R)-3-Hydroxyoctadecanoyl-[acyl-carrier protein] => H2O + Trans-octadec-2-enoyl-[acyl-carrier protein]  (cytosol)
   Genes: WP_077846332.1

31. Enoyl-[acyl-carrier-protein] reductase (NADH) (n-C18:0) (EAR180x), EC 1.3.1.9
   H+ + NADH + Trans-octadec-2-enoyl-[acyl-carrier protein] => NAD+ + Octadecanoyl-ACP (n-C18:0ACP)  (cytosol)
   Genes: WP_077850197.1

32. Acyl-[acyl-carrier-protein] synthetase (n-C14:0) (AACPS1), EC 6.2.1.20
   Acyl carrier protein + ATP + Tetradecanoate (n-C14:0) => AMP + Myristoyl-ACP (n-C14:0ACP) + Diphosphate  (cytosol)

33. Acyl-[acyl-carrier-protein] synthetase  (n-C16:0) (AACPS3), EC 6.2.1.20
   Acyl carrier protein + ATP + Hexadecanoate (n-C16:0) => AMP + Palmitoyl-ACP (n-C16:0ACP) + Diphosphate  (cytosol)

34. Acyl-[acyl-carrier-protein] synthetase  (n-C16:1) (AACPS4)
   Acyl carrier protein + ATP + Hexadecenoate (n-C16:1) => AMP + Cis-hexadec-9-enoyl-[acyl-carrier protein] (n-C16:1) + Diphosphate  (cytosol)

35. 3-oxoacyl-[acyl-carrier-protein] synthase (n-C18:1) (3OAS181), EC 2.3.1.179
   H+ + Cis-hexadec-9-enoyl-[acyl-carrier protein] (n-C16:1) + Malonyl-[acyl-carrier protein] => 3-oxo-cis-vacc-11-enoyl-[acyl-carrier protein] + Acyl carrier protein + CO2  (cytosol)
   Genes: WP_077846274.1 or WP_077846334.1 or WP_077846908.1 or WP_077846923.1

36. 3-oxoacyl-[acyl-carrier-protein] reductase (n-C18:1) (3OAR181), EC 1.1.1.100
   3-oxo-cis-vacc-11-enoyl-[acyl-carrier protein] + H+ + NADPH => (R)-3-hydroxy-cis-vacc-11-enoyl-[acyl-carrier protein] + NADP+  (cytosol)
   Genes: WP_077845595.1 or WP_077846335.1 or WP_077848752.1 or WP_077849387.1

37. 3-hydroxyacyl-[acyl-carrier-protein] dehydratase (n-C18:1) (3HAD181), EC 4.2.1.61
   (R)-3-hydroxy-cis-vacc-11-enoyl-[acyl-carrier protein] => H2O + Trans-3-cis-11-vacceoyl-[acyl-carrier protein]  (cytosol)
   Genes: WP_077846332.1

38. Enoyl-[acyl-carrier-protein] reductase (NADH) (n-C18:1) (EAR181x), EC 1.3.1.9
   H+ + NADH + Trans-3-cis-11-vacceoyl-[acyl-carrier protein] => NAD+ + Cis-octadec-11-enoyl-[acyl-carrier protein] (n-C18:1)  (cytosol)
   Genes: WP_077850197.1

39. Acyl-[acyl-carrier-protein] synthetase  (n-C18:1) (AACPS5)
   Acyl carrier protein + ATP + Octadecenoate (n-C18:1) => AMP + Cis-octadec-11-enoyl-[acyl-carrier protein] (n-C18:1) + Diphosphate  (cytosol)

40. Acyl-[acyl-carrier-protein] synthetase  (n-C18:0) (AACPS6), EC 6.2.1.20
   Acyl carrier protein + ATP + Octadecanoate (n-C18:0) => AMP + Octadecanoyl-ACP (n-C18:0ACP) + Diphosphate  (cytosol)

41. Acyl-[acyl-carrier-protein] synthetase  (n-C12:0) (AACPS7), EC 6.2.1.
   Acyl carrier protein + ATP + Dodecanoate (n-C12:0) => AMP + Dodecanoyl-ACP (n-C12:0ACP) + Diphosphate  (cytosol)

42. Trans-2-decenoyl-ACP isomerase (T2DECAI)
   Trans-Dec-2-enoyl-[acyl-carrier protein] <=> Cis-dec-3-enoyl-[acyl-carrier protein] (n-C10:1)  (cytosol)

43. 3-oxoacyl-[acyl-carrier-protein] synthase (n-C12:1) (3OAS121), EC 2.3.1.41
   Cis-dec-3-enoyl-[acyl-carrier protein] (n-C10:1) + H+ + Malonyl-[acyl-carrier protein] => 3-oxo-cis-dodec-5-enoyl-[acyl-carrier protein] + Acyl carrier protein + CO2  (cytosol)
   Genes: WP_077846274.1 or WP_077846334.1 or WP_077846923.1

44. 3-oxoacyl-[acyl-carrier-protein] reductase (n-C12:1) (3OAR121), EC 1.1.1.100
   3-oxo-cis-dodec-5-enoyl-[acyl-carrier protein] + H+ + NADPH => (R)-3-hydroxy-cis-dodec-5-enoyl-[acyl-carrier protein] + NADP+  (cytosol)
   Genes: WP_077845595.1 or WP_077846335.1 or WP_077848752.1 or WP_077849387.1

45. 3-hydroxyacyl-[acyl-carrier-protein] dehydratase (n-C12:1) (3HAD121), EC 4.2.1.61
   (R)-3-hydroxy-cis-dodec-5-enoyl-[acyl-carrier protein] => H2O + Trans-3-cis-5-dodecenoyl-[acyl-carrier protein]  (cytosol)
   Genes: WP_077846332.1

46. Enoyl-[acyl-carrier-protein] reductase (NADH) (n-C12:1) (EAR121x), EC 1.3.1.9
   H+ + NADH + Trans-3-cis-5-dodecenoyl-[acyl-carrier protein] => Cis-dodec-5-enoyl-[acyl-carrier protein] (n-C12:1) + NAD+  (cytosol)
   Genes: WP_077850197.1

47. 3-oxoacyl-[acyl-carrier-protein] synthase (n-C14:1) (3OAS141), EC 2.3.1.41
   Cis-dodec-5-enoyl-[acyl-carrier protein] (n-C12:1) + H+ + Malonyl-[acyl-carrier protein] => 3-oxo-cis-myristol-7-eoyl-[acyl-carrier protein] + Acyl carrier protein + CO2  (cytosol)
   Genes: WP_077846274.1 or WP_077846334.1 or WP_077846923.1

48. 3-oxoacyl-[acyl-carrier-protein] reductase (n-C14:1) (3OAR141), EC 1.1.1.100
   3-oxo-cis-myristol-7-eoyl-[acyl-carrier protein] + H+ + NADPH => (R)-3-hydroxy-cis-myristol-7-eoyl-[acyl-carrier protein] + NADP+  (cytosol)
   Genes: WP_077845595.1 or WP_077846335.1 or WP_077848752.1 or WP_077849387.1

49. 3-hydroxyacyl-[acyl-carrier-protein] dehydratase (n-C14:1) (3HAD141), EC 4.2.1.61
   (R)-3-hydroxy-cis-myristol-7-eoyl-[acyl-carrier protein] => H2O + Trans-3-cis-7-myristoleoyl-[acyl-carrier protein]  (cytosol)
   Genes: WP_077846332.1

50. Enoyl-[acyl-carrier-protein] reductase (NADH) (n-C14:1) (EAR141x), EC 1.3.1.9
   H+ + NADH + Trans-3-cis-7-myristoleoyl-[acyl-carrier protein] => NAD+ + Cis-tetradec-7-enoyl-[acyl-carrier protein] (n-C14:1)  (cytosol)
   Genes: WP_077850197.1

51. 3-oxoacyl-[acyl-carrier-protein] synthase (n-C16:1) (3OAS161), EC 2.3.1.41
   H+ + Malonyl-[acyl-carrier protein] + Cis-tetradec-7-enoyl-[acyl-carrier protein] (n-C14:1) => 3-oxo-cis-palm-9-eoyl-[acyl-carrier protein] + Acyl carrier protein + CO2  (cytosol)
   Genes: WP_077846274.1 or WP_077846334.1 or WP_077846923.1

52. 3-oxoacyl-[acyl-carrier-protein] reductase (n-C16:1) (3OAR161), EC 1.1.1.100
   3-oxo-cis-palm-9-eoyl-[acyl-carrier protein] + H+ + NADPH => (R)-3-hydroxy-cis-palm-9-eoyl-[acyl-carrier protein] + NADP+  (cytosol)
   Genes: WP_077845595.1 or WP_077846335.1 or WP_077848752.1 or WP_077849387.1

53. 3-hydroxyacyl-[acyl-carrier-protein] dehydratase (n-C16:1) (3HAD161), EC 4.2.1.61
   (R)-3-hydroxy-cis-palm-9-eoyl-[acyl-carrier protein] => H2O + Trans-3-cis-9-palmitoleoyl-[acyl-carrier protein]  (cytosol)
   Genes: WP_077846332.1

54. Enoyl-[acyl-carrier-protein] reductase (NADH) (n-C16:1) (EAR161x), EC 1.3.1.9
   H+ + NADH + Trans-3-cis-9-palmitoleoyl-[acyl-carrier protein] => Cis-hexadec-9-enoyl-[acyl-carrier protein] (n-C16:1) + NAD+  (cytosol)
   Genes: WP_077850197.1

55. D-alanine-D-alanine ligase (reversible) (ALAALAr), EC 6.3.2.4
   2 D-Alanine + ATP <=> ADP + D-Alanyl-D-alanine + H+ + Phosphate  (cytosol)
   Genes: WP_077847700.1

56. UDP-N-acetylmuramoyl-L-alanyl-D-glutamyl-meso-2,6-diaminopimeloyl-D-alanyl-D-alanine synthetase (UGMDDS), EC 6.3.2.10
   D-Alanyl-D-alanine + ATP + UDP-N-acetylmuramoyl-L-alanyl-D-gamma-glutamyl-meso-2,6-diaminopimelate => ADP + H+ + Phosphate + UDP-N-acetylmuramoyl-L-alanyl-D-glutamyl-meso-2,6-diaminopimeloyl-D-alanyl-D-alanine  (cytosol)
   Genes: WP_077846414.1

57. Phospho-N-acetylmuramoyl-pentapeptide-transferase (meso-2,6-diaminopimelate) (PAPPT3), EC 2.7.8.13
   Undecaprenyl phosphate + UDP-N-acetylmuramoyl-L-alanyl-D-glutamyl-meso-2,6-diaminopimeloyl-D-alanyl-D-alanine => Undecaprenyl-diphospho-N-acetylmuramoyl-L-alanyl-D-glutamyl-meso-2,6-diaminopimeloyl-D-alanyl-D-alanine + UMP  (cytosol)
   Genes: WP_077846413.1

58. UDP-N-acetylglucosamine-N-acetylmuramyl-(pentapeptide)pyrophosphoryl-undecaprenol N-acetylglucosamine transferase (UAGPT3), EC 2.4.1.227
   UDP-N-acetyl-D-glucosamine + Undecaprenyl-diphospho-N-acetylmuramoyl-L-alanyl-D-glutamyl-meso-2,6-diaminopimeloyl-D-alanyl-D-alanine => H+ + Undecaprenyl-diphospho-N-acetylmuramoyl-(N-acetylglucosamine)-L-ala-D-glu-meso-2,6-diaminopimeloyl-D-ala-D-ala + UDP  (cytosol)
   Genes: WP_077847215.1 or WP_077849952.1

59. PBP substrate translocator (UAAGMDt)
   Undecaprenyl-diphospho-N-acetylmuramoyl-(N-acetylglucosamine)-L-ala-D-glu-meso-2,6-diaminopimeloyl-D-ala-D-ala [cytosol] <=> Undecaprenyl-diphospho-N-acetylmuramoyl-(N-acetylglucosamine)-L-ala-D-glu-meso-2,6-diaminopimeloyl-D-ala-D-ala [extracellular space]
   Genes: WP_077846410.1

60. Murein polymerizing transglycosylase 2 (three linked units) (MPTG2ex)
   Two linked disacharide pentapeptide murein units (uncrosslinked, middle of chain) + Undecaprenyl-diphospho-N-acetylmuramoyl-(N-acetylglucosamine)-L-ala-D-glu-meso-2,6-diaminopimeloyl-D-ala-D-ala => H+ + Three linked disacharide pentapeptide murein units (uncrosslinked, middle of chain) + Undecaprenyl diphosphate  (extracellular space)
   Genes: WP_077848882.1

61. Murein crosslinking transpeptidase 1A:(A2pm->D-ala) (periplasm) (MCTP2Aex)
   Three linked disacharide pentapeptide murein units (uncrosslinked, middle of chain) => 2 D-Alanine + Three disacharide linked murein units (pentapeptide crosslinked tetrapeptide (A2pm->D-ala) tetrapeptide corsslinked tetrapeptide (A2pm->D-ala)) (middle of chain)  (extracellular space)
   Genes: WP_077848150.1 or WP_077848882.1

62. Murein D,D-carboxypeptidase (murein5px4px4p) (periplasm) (MDDCP2ex), EC 3.4.16.4
   H2O + Three disacharide linked murein units (pentapeptide crosslinked tetrapeptide (A2pm->D-ala) tetrapeptide corsslinked tetrapeptide (A2pm->D-ala)) (middle of chain) => D-Alanine + Three disacharide linked murein units (tetrapeptide crosslinked tetrapeptide (A2pm->D-ala) & tetrapeptide corsslinked tetrapeptide (A2pm->D-ala)) (middle of chain)  (extracellular space)
   Genes: WP_077847618.1 or WP_077848400.1

63. Undecaprenyl-diphosphatase (periplasm) (UDCPDPex)
   H2O + Undecaprenyl diphosphate => H+ + Phosphate + Undecaprenyl phosphate  (extracellular space)
   Genes: WP_077849006.1

64. Murein polymerizing transglycosylase (MPTGex)
   2 Undecaprenyl-diphospho-N-acetylmuramoyl-(N-acetylglucosamine)-L-ala-D-glu-meso-2,6-diaminopimeloyl-D-ala-D-ala => 2 H+ + Two linked disacharide pentapeptide murein units (uncrosslinked, middle of chain) + 2 Undecaprenyl diphosphate  (extracellular space)
   Genes: WP_077848882.1

65. Murein crosslinking transpeptidase 1A:(A2pm->D-ala) (periplasm) (MCTP1Aex)
   Two linked disacharide pentapeptide murein units (uncrosslinked, middle of chain) => D-Alanine + Two disacharide linked murein units, pentapeptide crosslinked tetrapeptide (A2pm->D-ala) (middle of chain)  (extracellular space)
   Genes: WP_077848150.1 or WP_077848882.1

66. Murein D,D-carboxypeptidase (murein5px4p) (periplasm) (MDDCP1ex), EC 3.4.16.4
   H2O + Two disacharide linked murein units, pentapeptide crosslinked tetrapeptide (A2pm->D-ala) (middle of chain) => D-Alanine + Two disacharide linked murein units, tetrapeptide corsslinked tetrapeptide (A2pm->D-ala) (middle of chain)  (extracellular space)
   Genes: WP_077847618.1 or WP_077848400.1

67. Murein crosslinking transpeptidase 1B:(A2pm->A2pm) (periplasm) (MCTP1Bex)
   Two linked disacharide pentapeptide murein units (uncrosslinked, middle of chain) => D-Alanyl-D-alanine + Two disacharide linked murein units, pentapeptide corsslinked tripeptide (A2pm->A2pm) (middle of chain)  (extracellular space)
   Genes: WP_077848882.1

68. Murein D,D-carboxypeptidase (murein5p5p) (periplasm) (MDDCP3ex), EC 3.4.16.4
   H2O + Two linked disacharide pentapeptide murein units (uncrosslinked, middle of chain) => D-Alanine + Two linked disacharide pentapeptide and tetrapeptide murein units (uncrosslinked, middle of chain)  (extracellular space)
   Genes: WP_077847618.1 or WP_077848400.1

69. Murein D,D-carboxypeptidase (murein5p4p) (periplasm) (MDDCP4ex), EC 3.4.16.4
   H2O + Two linked disacharide pentapeptide and tetrapeptide murein units (uncrosslinked, middle of chain) => D-Alanine + Two linked disacharide tetrapeptide murein units (uncrosslinked, middle of chain)  (extracellular space)
   Genes: WP_077847618.1 or WP_077848400.1

70. Ethanolamine ammonia-lyase (ETHAAL), EC 4.3.1.7
   Ethanolamine => Acetaldehyde + Ammonium  (cytosol)

71. Fatty-acid-CoA ligase (decanoate transport via vectoral Co-A coupling) (FACOAL100t2pp)
   ATP [cytosol] + CoA [cytosol] + Decanoate (n-C10:0) [periplasm] + H+ [periplasm] => AMP [cytosol] + Decanoyl-CoA (n-C10:0CoA) [cytosol] + H+ [cytosol] + Diphosphate [cytosol]
   Genes: WP_077849076.1

72. Fatty-acid-CoA ligase (dodecanoate transport via vectoral Co-A coupling) (FACOAL120t2pp)
   ATP [cytosol] + CoA [cytosol] + Dodecanoate (n-C12:0) [periplasm] + H+ [periplasm] => AMP [cytosol] + Dodecanoyl-CoA (n-C12:0CoA) [cytosol] + H+ [cytosol] + Diphosphate [cytosol]
   Genes: WP_077849076.1

73. Fatty-acid-CoA ligase (tetradecanoate transport via vectoral Co-A coupling) (FACOAL140t2pp)
   ATP [cytosol] + CoA [cytosol] + H+ [periplasm] + Tetradecanoate (n-C14:0) [periplasm] => AMP [cytosol] + H+ [cytosol] + Diphosphate [cytosol] + Tetradecanoyl-CoA (n-C14:0CoA) [cytosol]
   Genes: WP_077849076.1

74. Fatty-acid-CoA ligase (tetradecenoate transport via vectoral Co-A coupling) (FACOAL141t2pp)
   ATP [cytosol] + CoA [cytosol] + H+ [periplasm] + Tetradecenoate (n-C14:1) [periplasm] => AMP [cytosol] + H+ [cytosol] + Diphosphate [cytosol] + Tetradecenoyl-CoA (n-C14:1CoA) [cytosol]
   Genes: WP_077849076.1

75. Fatty-acid-CoA thioesterase (tetradecenoate) (FACOAE141)
   H2O + Tetradecenoyl-CoA (n-C14:1CoA) => CoA + H+ + Tetradecenoate (n-C14:1)  (cytosol)

76. Fatty-acid-CoA ligase (hexadecanoate transport via vectoral Co-A coupling) (FACOAL160t2pp)
   ATP [cytosol] + CoA [cytosol] + H+ [periplasm] + Hexadecanoate (n-C16:0) [periplasm] => AMP [cytosol] + H+ [cytosol] + Palmitoyl-CoA (n-C16:0CoA) [cytosol] + Diphosphate [cytosol]
   Genes: WP_077849076.1

77. Fatty-acid-CoA thioesterase (hexadecanoate) (FACOAE160), EC 3.1.2.22
   H2O + Palmitoyl-CoA (n-C16:0CoA) => CoA + H+ + Hexadecanoate (n-C16:0)  (cytosol)

78. Fatty-acid-CoA ligase (hexadecenoate transport via vectoral Co-A coupling) (FACOAL161t2pp)
   ATP [cytosol] + CoA [cytosol] + H+ [periplasm] + Hexadecenoate (n-C16:1) [periplasm] => AMP [cytosol] + H+ [cytosol] + Hexadecenoyl-CoA (n-C16:1CoA) [cytosol] + Diphosphate [cytosol]
   Genes: WP_077849076.1

79. Fatty-acid-CoA thioesterase (hexadecenoate) (FACOAE161)
   H2O + Hexadecenoyl-CoA (n-C16:1CoA) => CoA + H+ + Hexadecenoate (n-C16:1)  (cytosol)

80. Fatty-acid-CoA ligase (octadecanoate transport via vectoral Co-A coupling) (FACOAL180t2pp)
   ATP [cytosol] + CoA [cytosol] + H+ [periplasm] + Octadecanoate (n-C18:0) [periplasm] => AMP [cytosol] + H+ [cytosol] + Diphosphate [cytosol] + Stearoyl-CoA (n-C18:0CoA) [cytosol]
   Genes: WP_077849076.1

81. Fatty-acid-CoA ligase (octadecenoate transport via vectoral Co-A coupling) (FACOAL181t2pp)
   ATP [cytosol] + CoA [cytosol] + H+ [periplasm] + Octadecenoate (n-C18:1) [periplasm] => AMP [cytosol] + H+ [cytosol] + Octadecenoyl-CoA (n-C18:1CoA) [cytosol] + Diphosphate [cytosol]
   Genes: WP_077849076.1

82. Fatty-acid-CoA thioesterase (octadecenoate) (FACOAE181)
   H2O + Octadecenoyl-CoA (n-C18:1CoA) => CoA + H+ + Octadecenoate (n-C18:1)  (cytosol)

83. Fatty-acid-CoA ligase (hexanoate transport via vectoral Co-A coupling) (FACOAL60t2pp)
   ATP [cytosol] + CoA [cytosol] + H+ [periplasm] + Hexanoate (n-C6:0) [periplasm] => AMP [cytosol] + H+ [cytosol] + Hexanoyl-CoA (n-C6:0CoA) [cytosol] + Diphosphate [cytosol]
   Genes: WP_077849076.1

84. Fatty-acid-CoA ligase (octanoate transport via vectoral Co-A coupling) (FACOAL80t2pp)
   ATP [cytosol] + CoA [cytosol] + H+ [periplasm] + Octanoate (n-C8:0) [periplasm] => AMP [cytosol] + H+ [cytosol] + Octanoyl-CoA (n-C8:0CoA) [cytosol] + Diphosphate [cytosol]
   Genes: WP_077849076.1

85. Glucosamine-1-phosphate N-acetyltransferase (G1PACT), EC 2.3.1.157
   Acetyl-CoA + D-Glucosamine 1-phosphate => N-Acetyl-D-glucosamine 1-phosphate + CoA + H+  (cytosol)
   Genes: WP_077845848.1 or WP_077847469.1 or WP_077847470.1

86. UDP-N-acetylglucosamine diphosphorylase (UAGDP), EC 2.7.7.23
   N-Acetyl-D-glucosamine 1-phosphate + H+ + UTP => Diphosphate + UDP-N-acetyl-D-glucosamine  (cytosol)
   Genes: WP_077845848.1 or WP_077847469.1 or WP_077847470.1

87. UDP-N-acetylglucosamine 1-carboxyvinyltransferase (UAGCVT), EC 2.5.1.7
   Phosphoenolpyruvate + UDP-N-acetyl-D-glucosamine => Phosphate + UDP-N-acetyl-3-O-(1-carboxyvinyl)-D-glucosamine  (cytosol)
   Genes: WP_077849929.1 or WP_077850232.1

88. UDP-N-acetylenolpyruvoylglucosamine reductase (UAPGR), EC 1.3.1.98
   H+ + NADPH + UDP-N-acetyl-3-O-(1-carboxyvinyl)-D-glucosamine => NADP+ + UDP-N-acetylmuramate  (cytosol)
   Genes: WP_077846672.1

89. UDP-N-acetylmuramoyl-L-alanine synthetase (UAMAS), EC 6.3.2.8
   L-Alanine + ATP + UDP-N-acetylmuramate => ADP + H+ + Phosphate + UDP-N-acetylmuramoyl-L-alanine  (cytosol)
   Genes: WP_077845851.1

90. UDP-N-acetylmuramoyl-L-alanyl-D-glutamate synthetase (UAMAGS), EC 6.3.2.9
   ATP + D-Glutamate + UDP-N-acetylmuramoyl-L-alanine => ADP + H+ + Phosphate + UDP-N-acetylmuramoyl-L-alanyl-D-glutamate  (cytosol)
   Genes: WP_077845818.1

91. UDP-N-acetylmuramoyl-L-alanyl-D-glutamyl-meso-2,6-diaminopimelate synthetase (UAAGDS), EC 6.3.2.13
   Meso-2,6-Diaminoheptanedioate + ATP + UDP-N-acetylmuramoyl-L-alanyl-D-glutamate => ADP + H+ + Phosphate + UDP-N-acetylmuramoyl-L-alanyl-D-gamma-glutamyl-meso-2,6-diaminopimelate  (cytosol)
   Genes: WP_077845763.1 or WP_077846415.1 or WP_077848610.1

92. Alpha-D-glucose cytidylyltransferase (G1PCTYT), EC 2.7.7.33
   CTP + D-Glucose 1-phosphate + H+ <=> Diphosphate + CDP-glucose  (cytosol)
   Genes: WP_077849145.1

93. CDP glucose 4 6 dehydratase (CDPGLC46DH), EC 4.2.1.45
   CDP-glucose => H2O + CDP-4-dehydro-6-deoxy-D-glucose  (cytosol)

94. CDP 4 dehydro 6 deoxyglucose reductase (CDP4D6DGLCRx)
   H+ + NADH + CDP-4-dehydro-6-deoxy-D-glucose => H2O + NAD+ + CDP-4-dehydro-3-6-dideoxy-D-glucose  (cytosol)

95. CDP abequose synthase (CDPABEQS)
   H+ + NADH + CDP-4-dehydro-3-6-dideoxy-D-glucose => NAD+ + CDP-abequose  (cytosol)

96. Abequosyl transferase (UDCPAT)
   CDP-abequose + Undecaprenyl diphosphate galactose-rhamnose-mannose => CDP + H+ + Undecaprenyl diphosphate galactose-rhamnose-mannose-abequose  (cytosol)

97. O-antigen Acetyl-Transferase (OACT)
   Acetyl-CoA + Undecaprenyl diphosphate galactose-rhamnose-mannose-abequose => CoA + Undecaprenyl diphosphate galactose-rhamnose-mannose-abequose-acetyl  (cytosol)

98. Glucose-1-phosphate thymidylyltransferase (G1PTT), EC 2.7.7.24
   DTTP + D-Glucose 1-phosphate + H+ => DTDPglucose + Diphosphate  (cytosol)
   Genes: WP_077846316.1 or WP_077847822.1 or WP_077848124.1 or WP_077849145.1

99. DTDPglucose 4,6-dehydratase (TDPGDH), EC 4.2.1.46
   DTDPglucose => DTDP-4-dehydro-6-deoxy-D-glucose + H2O  (cytosol)
   Genes: WP_077847245.1 or WP_077847278.1 or WP_077847498.1 or WP_077848127.1

100. DTDP-4-dehydrorhamnose 3,5-epimerase (TDPDRE), EC 5.1.3.13
   DTDP-4-dehydro-6-deoxy-D-glucose => DTDP-4-dehydro-6-deoxy-L-mannose  (cytosol)
   Genes: WP_077847821.1 or WP_077848125.1

101. DTDP-4-dehydrorhamnose reductase (TDPDRR), EC 1.1.1.133
   DTDP-4-dehydro-6-deoxy-L-mannose + H+ + NADPH => DTDP-L-rhamnose + NADP+  (cytosol)
   Genes: WP_077846314.1 or WP_077847819.1

102. Rhamnosyl transferase (UDCPRT)
   DTDP-L-rhamnose + Undecaprenyl diphosphate galactose => DTDP + H+ + Undecaprenyl diphosphate galactose-rhamnose  (cytosol)

103. Mannosyl transferase (UDCPMT)
   GDP-D-mannose + Undecaprenyl diphosphate galactose-rhamnose => GDP + H+ + Undecaprenyl diphosphate galactose-rhamnose-mannose  (cytosol)

104. UTP-glucose-1-phosphate uridylyltransferase (irreversible) (GALUi), EC 2.7.7.9
   D-Glucose 1-phosphate + H+ + UTP => Diphosphate + UDPglucose  (cytosol)
   Genes: WP_077846308.1 or WP_077847506.1

105. UDPglucose 6-dehydrogenase (UDPGD), EC 1.1.1.22
   H2O + 2 NAD+ + UDPglucose => 3 H+ + 2 NADH + UDP-D-glucuronate  (cytosol)
   Genes: WP_077846320.1 or WP_077846646.1

106. Glutamine-fructose-6-phosphate transaminase (GF6PTA), EC 2.6.1.16
   D-Fructose 6-phosphate + L-Glutamine => D-Glucosamine 6-phosphate + L-Glutamate  (cytosol)
   Genes: WP_077845459.1

107. Phosphoglucosamine mutase (PGAMT), EC 5.4.2.10
   D-Glucosamine 1-phosphate <=> D-Glucosamine 6-phosphate  (cytosol)
   Genes: WP_077845498.1

108. Glutamate racemase (GLUR), EC 5.1.1.3
   D-Glutamate <=> L-Glutamate  (cytosol)
   Genes: WP_077848747.1

109. Murein D,D-carboxypeptidase (murein5p3p) (periplasm) (MDDCP5ex), EC 3.4.16.4
   H2O + Two linked disacharide pentapeptide and tripeptide murein units (uncrosslinked, middle of chain) => D-Alanine + Two linked disacharide tetrapeptide and tripeptide murein units (uncrosslinked, middle of chain)  (extracellular space)
   Genes: WP_077847618.1 or WP_077848400.1

110. Undecaprenyl-diphosphatase (UDCPDP)
   H2O + Undecaprenyl diphosphate => H+ + Phosphate + Undecaprenyl phosphate  (cytosol)
   Genes: WP_077849006.1

111. Undecaprenol-phosphate galactosephosphotransferase (UDCPGT)
   2 H+ + Undecaprenyl phosphate + UDPgalactose => UMP + Undecaprenyl diphosphate galactose  (cytosol)

112. GDP-mannose phyrophosphatase (GDPMNP), EC 3.6.1.21
   GDP-D-mannose + H2O => GMP + 2 H+ + D-Mannose 1-phosphate  (cytosol)

113. Mannose-1-phosphate guanylyltransferase (GDP) (MAN1PT2), EC 2.7.7.22
   GDP + H+ + D-Mannose 1-phosphate => GDP-D-mannose + Phosphate  (cytosol)
   Genes: WP_077847340.1 or WP_077847470.1